Organism: Carpinus fangiana. Proteins placed by automatic annotation (unreviewed entries).

Sub-pathway: malonyl-CoA from acetyl-CoA
Step 1 of 1: biotin carboxylase (EC 6.3.4.14). Genes: FH972_020743 (A0A5N6RUF1)
  N(6)-biotinyl-L-lysyl-[protein] + hydrogencarbonate + ATP = N(6)-carboxybiotinyl-L-lysyl-[protein] + ADP + phosphate + H(+) [RHEA:13501]
Step 1 of 1: biotin carboxylase (EC 6.3.4.14); acetyl-CoA carboxylase (EC 6.4.1.2). Genes: FH972_025436 (A0A5N6L1M4), FH972_015924 (A0A5N6REK6)
  N(6)-biotinyl-L-lysyl-[protein] + hydrogencarbonate + ATP = N(6)-carboxybiotinyl-L-lysyl-[protein] + ADP + phosphate + H(+) [RHEA:13501]
  hydrogencarbonate + acetyl-CoA + ATP = malonyl-CoA + ADP + phosphate + H(+) [RHEA:11308]
Step 1 of 1: acetyl-CoA carboxytransferase (EC 2.1.3.15). Genes: FH972_001968 (A0A5N6QGK6), FH972_017260 (A0A5N6RIF6)
  N(6)-carboxybiotinyl-L-lysyl-[protein] + acetyl-CoA = N(6)-biotinyl-L-lysyl-[protein] + malonyl-CoA [RHEA:54728]

Pathway: malonyl-CoA biosynthesis (lipid metabolism) in Carpinus fangiana.
